Organism: Solanum lycopersicum
Source: MapMan bin assignment (PLAZA 5.0)

Genes assigned to this bin (4):
LOC101245244 LOC101255201 LOC101268512 Solyc06g071790.3

MapMan bin: Protein biosynthesis > organelle machinery > translation elongation > elongation factor (EF-Tu)
Identifier: 17.7.4.1
Parent bin: Protein biosynthesis > organelle machinery > translation elongation
